MapMan bin: Cytoskeleton organisation > microfilament network > actin polymerisation > SCAR/WAVE ARP2/3-activating complex > component SCAR
Species: Cucumis sativus
Database: MapMan bin assignment (MapMan store resource 536)
Identifier: 20.2.2.2.4
Parent bin: Cytoskeleton organisation > microfilament network > actin polymerisation > SCAR/WAVE ARP2/3-activating complex

Genes assigned to this bin (2):
- csav3_4g026650
- csav3_1g033340
